N(7)-methylguanine-tRNA biosynthesis in Pandoraea faecigallinarum

Class: tRNA modification. Proteins placed by automatic annotation (unreviewed entries).

Member: tRNA (guanine(46)-N(7))-methyltransferase (EC 2.1.1.33). Genes: trmB (AB870_07640, A0A0H3WQW6)
  guanosine(46) in tRNA + S-adenosyl-L-methionine = N(7)-methylguanosine(46) in tRNA + S-adenosyl-L-homocysteine [RHEA:42708]
